Pathway: Mismatch repair - Rhynchophorus ferrugineus (red palm weevil)
KEGG pathway rfg03430
Organism: Rhynchophorus ferrugineus (red palm weevil) (Eukaryotes > Animals > Insects > Coleoptera)
The steps and any description are KEGG's general ones. This genome's genes are matched to them by orthology.
Class: Genetic Information Processing > Replication and repair

## Genes
  PolD1 (143205136): DNA polymerase delta subunit 1 [K02327; EC 2.7.7.7]
  PolD2 (143203516): DNA polymerase delta subunit 2 [K02328]
  mtSSB (143204437): single-strand DNA-binding protein [K03111]
  PolD3 (143192897): DNA polymerase delta subunit 3 [K03504]
  PCNA (143194915): proliferating cell nuclear antigen [K04802]
  RpA-70 (143204264): (RefSeq) replication protein A 70 isoform X1 [K07466]
  Mlh1 (143192815): DNA mismatch repair protein MLH1 [K08734]
  spel1 (143191137): DNA mismatch repair protein MSH2 [K08735]
  Msh6 (143196413): DNA mismatch repair protein MSH6 [K08737]
  143190768: replication factor A3 [K10740]
  DNAlig1 (143203368): DNA ligase 1 [K10747; EC 6.5.1.1, 6.5.1.6, 6.5.1.7]
  Gnf1 (143203120): replication factor C subunit 1 [K10754]
  143190157: replication factor C subunit 4 [K10755]
  RfC4 (143193324): (RefSeq) replication factor C subunit RfC4 [K10755]
  RfC38 (143200622): (RefSeq) replication factor C subunit RfC38 [K10756]
  RfC3 (143202404): (RefSeq) replication factor C subunit RfC3 [K10756]
  Pms2 (143198010): DNA mismatch repair protein PMS2 [K10858]
